# Protein homeostasis > proteolysis > metallopeptidase activities > M8-class metalloprotease (Leishmanolysin)

Organism: Ananas comosus
Source: MapMan bin assignment (PLAZA 5.0)

Genes assigned to this bin (1):
- LOC109716634 (uncharacterized LOC109716634)

Identifier: 19.4.5.2
Parent bin: Protein homeostasis > proteolysis > metallopeptidase activities
